MapMan bin: Photosynthesis > photorespiration > glycerate kinase
Species: Populus trichocarpa
Database: MapMan bin assignment (PLAZA 5.0)
Identifier: 1.3.7
Parent bin: Photosynthesis > photorespiration

Genes assigned to this bin (2):
- LOC7490980 (D-glycerate 3-kinase, chloroplastic)
- LOC18096853 (D-glycerate 3-kinase, chloroplastic)
